AGORA2 Lactobacillus casei ERR2221237: genome-scale metabolic model of Lactobacillus casei ERR2221237 (version 2.01)
AGORA2 reconstructs the metabolism of human-associated microbes: drafts from KBase/ModelSEED refined with the DEMETER pipeline (Heinken et al. 2023, PMID 36658342).

The model has 1121 reactions, 999 metabolites and 716 genes. Metabolites by compartment: cytoplasm 852, extracellular 147.
Reactions are grouped by the subsystem they have in other AGORA2 strains.

Subsystems (reactions, genes):
- Exchange/demand reaction: 162, 112
- Transport, extracellular: 157, 162
- Glycerophospholipid metabolism: 112, 21
- Fatty acid synthesis: 103, 7
- Nucleotide interconversion: 55, 27
- Cell wall biosynthesis: 49, 26
- Glycolysis/gluconeogenesis: 31, 43
- Pyrimidine synthesis: 23, 14
- Pentose phosphate pathway: 23, 38
- Valine, leucine, and isoleucine metabolism: 19, 10
- Starch and sucrose metabolism: 19, 13
- Ubiquinone and other terpenoid-quinone biosynthesis: 18, 1
- Pyruvate metabolism: 18, 25
- Peptide metabolism: 18, 3
- Glycine, serine, alanine, and threonine metabolism: 14, 13
- Methionine and cysteine metabolism: 13, 12
- Folate metabolism: 13, 6
- Galactose metabolism: 12, 12
- Purine synthesis: 11, 13
- Histidine metabolism: 11, 13
- Vitamin B12 metabolism: 10, 1
- Aminosugar metabolism: 10, 10
- Fructose and mannose metabolism: 10, 28
- Inositol phosphate metabolism: 9, 6
- Purine catabolism: 9, 8
- Arginine and proline metabolism: 9, 12
- Fatty acid oxidation: 9, 5
- Thiamine metabolism: 9, 7
- Phenylalanine metabolism: 9, 6
- Citric acid cycle: 9, 7
- NAD metabolism: 9, 7
- CoA synthesis: 8, 6
- Alanine and aspartate metabolism: 8, 8
- Tryptophan metabolism: 7, 6
- Lysine metabolism: 7, 5
- Plant polysaccharide degradation: 7, 12
- Terpenoid backbone biosynthesis: 6, 4
- Pyrimidine catabolism: 6, 5
- Heme synthesis: 6, 1
- Glyoxylate and dicarboxylate metabolism: 6, 4
- Vitamin B6 metabolism: 5, 4
- Cholesterol metabolism: 5, 5
- Squalene and cholesterol synthesis: 5, 5
- Glutamate metabolism: 5, 5
- Propanoate metabolism: 4, 5
- Urea cycle: 4, 3
- Nucleotide salvage pathway: 4, 4
- Glutathione metabolism: 4, 4
- Respiration: 4, 13
- Vitamin B2 metabolism: 4, 4
- Pentose and glucuronate interconversions: 3, 2
- Butanoate metabolism: 3, 3
- Tetrahydrobiopterin metabolism: 3, 1
- Benzoate degradation: 2, 3
- Aminobenzoate degradation: 2, 0
- Nucleotide sugar metabolism: 2, 5
- tRNA Charging: 2, 1
- Lipopolysaccharide biosynthesis: 2, 3
- ROS detoxification: 2, 3
- Methane metabolism: 1, 2
- Ascorbate and aldarate metabolism: 1, 1
- Biotin metabolism: 1, 2
- Miscellaneous: 1, 2
- Biosynthesis of siderophore group nonribosomal peptides: 1, 1
- Unassigned: 1, 3
- Oxidative phosphorylation: 1, 2
- Lipoate metabolism: 1, 1
- Others: 1, 1
- Sulfur metabolism: 1, 2
- Tyrosine metabolism: 1, 6
- Reactions with no subsystem: 1, 0